L-kynurenine degradation in Thamnophis sirtalis

Class: Amino-acid degradation. Proteins placed by automatic annotation (unreviewed entries).

Sub-pathway: kynurenate from L-kynurenine
Step 1 of 2: kynurenine--oxoglutarate transaminase (EC 2.6.1.7); cysteine-S-conjugate beta-lyase (EC 4.4.1.13); kynurenine--glyoxylate transaminase (EC 2.6.1.63). Genes: CCBL2 (A0A6I9XWX8)
  L-kynurenine + 2-oxoglutarate = kynurenate + L-glutamate + H2O [RHEA:65560]
  an S-substituted L-cysteine + H2O = a thiol + pyruvate + NH4(+) [RHEA:18121]
  L-kynurenine + glyoxylate = kynurenate + glycine + H2O [RHEA:65896]
  3-hydroxy-L-kynurenine + glyoxylate = xanthurenate + glycine + H2O [RHEA:65900]
